# Polyketide sugar unit biosynthesis - Stenotrophomonas acidaminiphila
KEGG pathway sacz00523
Organism: Stenotrophomonas acidaminiphila (Prokaryotes > Bacteria > other Gammaproteobacteria > Stenotrophomonas)
The steps and any description are KEGG's general ones. This genome's genes are matched to them by orthology.
Class: Metabolism > Metabolism of terpenoids and polyketides

## dTDP-L-Rha biosynthesis, Glc-1P => dTDP-L-Rha (module M00793, complete in this genome)
(1) D-Glucose 1-phosphate => dTDP-glucose. dTTP + D-Glucose 1-phosphate <=> Diphosphate + dTDP-glucose (R02328, EC 2.7.7.24). Catalysed by glucose-1-phosphate thymidylyltransferase: rmlA (AOT14_06380).
(2) dTDP-glucose => dTDP-4-oxo-6-deoxy-D-glucose. dTDP-glucose <=> dTDP-4-oxo-6-deoxy-D-glucose + H2O (R06513, EC 4.2.1.46). Catalysed by dTDP-glucose 4,6-dehydratase: rfbB (AOT14_06370).
(3) dTDP-4-oxo-6-deoxy-D-glucose <=> dTDP-4-dehydro-beta-L-rhamnose (R06514, EC 5.1.3.13). Catalysed by dTDP-4-dehydrorhamnose 3,5-epimerase: rmlC (AOT14_06390).
(4) dTDP-4-dehydro-beta-L-rhamnose => dTDP-L-rhamnose. dTDP-L-rhamnose + NADP+ <=> dTDP-4-dehydro-beta-L-rhamnose + NADPH + H+ (R02777, EC 1.1.1.133). Catalysed by dTDP-4-dehydrorhamnose reductase: rfbD (AOT14_06400).

## Modules complete in this genome
- dTDP-L-Rha biosynthesis, Glc-1P => dTDP-L-Rha (M00793)
